# Coenzyme metabolism > molybdenum cofactor biosynthesis > molybdopterin biosynthesis > sulphurylase (CNX5)

Organism: Musa acuminata
Source: MapMan bin assignment (PLAZA 5.0)

Genes assigned to this bin (1):
- Ma09_g01760

Identifier: 7.1.2.1
Parent bin: Coenzyme metabolism > molybdenum cofactor biosynthesis > molybdopterin biosynthesis
